Organism: Otolemur garnettii. Proteins placed by automatic annotation (unreviewed entries).

Member: NADP-retinol dehydrogenase (EC 1.1.1.300). Genes: RDH10 (H0WNQ7)
  all-trans-retinol + NADP(+) = all-trans-retinal + NADPH + H(+) [RHEA:25033]
Member: hydroperoxy icosatetraenoate dehydratase (EC 4.2.1.152). Genes: CYP1A2 (H0XNE6)
  all-trans-retinol + reduced [NADPH--hemoprotein reductase] + O2 = all-trans-retinal + oxidized [NADPH--hemoprotein reductase] + 2 H2O + H(+) [RHEA:42092]
  estrone + reduced [NADPH--hemoprotein reductase] + O2 = 2-hydroxyestrone + oxidized [NADPH--hemoprotein reductase] + H2O + H(+) [RHEA:47208]
  estrone + reduced [NADPH--hemoprotein reductase] + O2 = 4-hydroxyestrone + oxidized [NADPH--hemoprotein reductase] + H2O + H(+) [RHEA:47292]
  17beta-estradiol + reduced [NADPH--hemoprotein reductase] + O2 = 2-hydroxy-17beta-estradiol + oxidized [NADPH--hemoprotein reductase] + H2O + H(+) [RHEA:47212]
  17beta-estradiol + reduced [NADPH--hemoprotein reductase] + O2 = 4-hydroxy-17beta-estradiol + oxidized [NADPH--hemoprotein reductase] + H2O + H(+) [RHEA:47280]
  (5Z,8Z,11Z,14Z)-eicosatetraenoate + reduced [NADPH--hemoprotein reductase] + O2 = (14R,15S)-epoxy-(5Z,8Z,11Z)-eicosatrienoate + oxidized [NADPH--hemoprotein reductase] + H2O + H(+) [RHEA:49860]
  (5Z,8Z,11Z,14Z)-eicosatetraenoate + reduced [NADPH--hemoprotein reductase] + O2 = (14S,15R)-epoxy-(5Z,8Z,11Z)-eicosatrienoate + oxidized [NADPH--hemoprotein reductase] + H2O + H(+) [RHEA:49856]
  (4Z,7Z,10Z,13Z,16Z,19Z)-docosahexaenoate + reduced [NADPH--hemoprotein reductase] + O2 = (19R,20S)-epoxy-(4Z,7Z,10Z,13Z,16Z)-docosapentaenoate + oxidized [NADPH--hemoprotein reductase] + H2O + H(+) [RHEA:52120]
  all-trans-retinal + reduced [NADPH--hemoprotein reductase] + O2 = all-trans-retinoate + oxidized [NADPH--hemoprotein reductase] + H2O + 2 H(+) [RHEA:42088]
  (12S)-hydroperoxy-(5Z,8Z,10E,14Z)-eicosatetraenoate = 12-oxo-(5Z,8Z,10E,14Z)-eicosatetraenoate + H2O [RHEA:37947]
  (13S)-hydroperoxy-(9Z,11E)-octadecadienoate = 13-oxo-(9Z,11E)-octadecadienoate + H2O [RHEA:48716]
  (15S)-hydroperoxy-(5Z,8Z,11Z,13E)-eicosatetraenoate = 15-oxo-(5Z,8Z,11Z,13E)-eicosatetraenoate + H2O [RHEA:48636]
  (5S)-hydroperoxy-(6E,8Z,11Z,14Z)-eicosatetraenoate = 5-oxo-(6E,8Z,11Z,14Z)-eicosatetraenoate + H2O [RHEA:48632]
  (5Z,8Z,11Z,14Z,17Z)-eicosapentaenoate + reduced [NADPH--hemoprotein reductase] + O2 = (17R,18S)-epoxy-(5Z,8Z,11Z,14Z)-eicosatetraenoate + oxidized [NADPH--hemoprotein reductase] + H2O + H(+) [RHEA:39779]
  (5Z,8Z,11Z,14Z)-eicosatetraenoate + reduced [NADPH--hemoprotein reductase] + O2 = 19-hydroxy-(5Z,8Z,11Z,14Z)-eicosatetraenoate + oxidized [NADPH--hemoprotein reductase] + H2O + H(+) [RHEA:39759]
Member: hydroperoxy icosatetraenoate dehydratase (EC 4.2.1.152). Genes: CYP1D1 (H0XKZ2)
  all-trans-retinol + reduced [NADPH--hemoprotein reductase] + O2 = all-trans-retinal + oxidized [NADPH--hemoprotein reductase] + 2 H2O + H(+) [RHEA:42092]
  17beta-estradiol + reduced [NADPH--hemoprotein reductase] + O2 = 2-hydroxy-17beta-estradiol + oxidized [NADPH--hemoprotein reductase] + H2O + H(+) [RHEA:47212]
  estrone + reduced [NADPH--hemoprotein reductase] + O2 = 2-hydroxyestrone + oxidized [NADPH--hemoprotein reductase] + H2O + H(+) [RHEA:47208]
  estrone + reduced [NADPH--hemoprotein reductase] + O2 = 4-hydroxyestrone + oxidized [NADPH--hemoprotein reductase] + H2O + H(+) [RHEA:47292]
  (4Z,7Z,10Z,13Z,16Z,19Z)-docosahexaenoate + reduced [NADPH--hemoprotein reductase] + O2 = (19R,20S)-epoxy-(4Z,7Z,10Z,13Z,16Z)-docosapentaenoate + oxidized [NADPH--hemoprotein reductase] + H2O + H(+) [RHEA:52120]
  17beta-estradiol + reduced [NADPH--hemoprotein reductase] + O2 = 4-hydroxy-17beta-estradiol + oxidized [NADPH--hemoprotein reductase] + H2O + H(+) [RHEA:47280]
  (5Z,8Z,11Z,14Z)-eicosatetraenoate + reduced [NADPH--hemoprotein reductase] + O2 = (14S,15R)-epoxy-(5Z,8Z,11Z)-eicosatrienoate + oxidized [NADPH--hemoprotein reductase] + H2O + H(+) [RHEA:49856]
  (5Z,8Z,11Z,14Z)-eicosatetraenoate + reduced [NADPH--hemoprotein reductase] + O2 = (14R,15S)-epoxy-(5Z,8Z,11Z)-eicosatrienoate + oxidized [NADPH--hemoprotein reductase] + H2O + H(+) [RHEA:49860]
  all-trans-retinal + reduced [NADPH--hemoprotein reductase] + O2 = all-trans-retinoate + oxidized [NADPH--hemoprotein reductase] + H2O + 2 H(+) [RHEA:42088]
  (12S)-hydroperoxy-(5Z,8Z,10E,14Z)-eicosatetraenoate = 12-oxo-(5Z,8Z,10E,14Z)-eicosatetraenoate + H2O [RHEA:37947]
  (13S)-hydroperoxy-(9Z,11E)-octadecadienoate = 13-oxo-(9Z,11E)-octadecadienoate + H2O [RHEA:48716]
  (15S)-hydroperoxy-(5Z,8Z,11Z,13E)-eicosatetraenoate = 15-oxo-(5Z,8Z,11Z,13E)-eicosatetraenoate + H2O [RHEA:48636]
  (5S)-hydroperoxy-(6E,8Z,11Z,14Z)-eicosatetraenoate = 5-oxo-(6E,8Z,11Z,14Z)-eicosatetraenoate + H2O [RHEA:48632]
  (5Z,8Z,11Z,14Z,17Z)-eicosapentaenoate + reduced [NADPH--hemoprotein reductase] + O2 = (17R,18S)-epoxy-(5Z,8Z,11Z,14Z)-eicosatetraenoate + oxidized [NADPH--hemoprotein reductase] + H2O + H(+) [RHEA:39779]
  (5Z,8Z,11Z,14Z)-eicosatetraenoate + reduced [NADPH--hemoprotein reductase] + O2 = 19-hydroxy-(5Z,8Z,11Z,14Z)-eicosatetraenoate + oxidized [NADPH--hemoprotein reductase] + H2O + H(+) [RHEA:39759]
Member: hydroperoxy icosatetraenoate dehydratase (EC 4.2.1.152). Genes: CYP1A1 (H0XB84)
  all-trans-retinol + reduced [NADPH--hemoprotein reductase] + O2 = all-trans-retinal + oxidized [NADPH--hemoprotein reductase] + 2 H2O + H(+) [RHEA:42092]
  17beta-estradiol + reduced [NADPH--hemoprotein reductase] + O2 = 2-hydroxy-17beta-estradiol + oxidized [NADPH--hemoprotein reductase] + H2O + H(+) [RHEA:47212]
  estrone + reduced [NADPH--hemoprotein reductase] + O2 = 4-hydroxyestrone + oxidized [NADPH--hemoprotein reductase] + H2O + H(+) [RHEA:47292]
  estrone + reduced [NADPH--hemoprotein reductase] + O2 = 2-hydroxyestrone + oxidized [NADPH--hemoprotein reductase] + H2O + H(+) [RHEA:47208]
  (5Z,8Z,11Z,14Z)-eicosatetraenoate + reduced [NADPH--hemoprotein reductase] + O2 = (14S,15R)-epoxy-(5Z,8Z,11Z)-eicosatrienoate + oxidized [NADPH--hemoprotein reductase] + H2O + H(+) [RHEA:49856]
  (5Z,8Z,11Z,14Z)-eicosatetraenoate + reduced [NADPH--hemoprotein reductase] + O2 = (14R,15S)-epoxy-(5Z,8Z,11Z)-eicosatrienoate + oxidized [NADPH--hemoprotein reductase] + H2O + H(+) [RHEA:49860]
  17beta-estradiol + reduced [NADPH--hemoprotein reductase] + O2 = 4-hydroxy-17beta-estradiol + oxidized [NADPH--hemoprotein reductase] + H2O + H(+) [RHEA:47280]
  (4Z,7Z,10Z,13Z,16Z,19Z)-docosahexaenoate + reduced [NADPH--hemoprotein reductase] + O2 = (19R,20S)-epoxy-(4Z,7Z,10Z,13Z,16Z)-docosapentaenoate + oxidized [NADPH--hemoprotein reductase] + H2O + H(+) [RHEA:52120]
  all-trans-retinal + reduced [NADPH--hemoprotein reductase] + O2 = all-trans-retinoate + oxidized [NADPH--hemoprotein reductase] + H2O + 2 H(+) [RHEA:42088]
  (13S)-hydroperoxy-(9Z,11E)-octadecadienoate = 13-oxo-(9Z,11E)-octadecadienoate + H2O [RHEA:48716]
  (12S)-hydroperoxy-(5Z,8Z,10E,14Z)-eicosatetraenoate = 12-oxo-(5Z,8Z,10E,14Z)-eicosatetraenoate + H2O [RHEA:37947]
  (5S)-hydroperoxy-(6E,8Z,11Z,14Z)-eicosatetraenoate = 5-oxo-(6E,8Z,11Z,14Z)-eicosatetraenoate + H2O [RHEA:48632]
  (15S)-hydroperoxy-(5Z,8Z,11Z,13E)-eicosatetraenoate = 15-oxo-(5Z,8Z,11Z,13E)-eicosatetraenoate + H2O [RHEA:48636]
  (5Z,8Z,11Z,14Z,17Z)-eicosapentaenoate + reduced [NADPH--hemoprotein reductase] + O2 = (17R,18S)-epoxy-(5Z,8Z,11Z,14Z)-eicosatetraenoate + oxidized [NADPH--hemoprotein reductase] + H2O + H(+) [RHEA:39779]
  (5Z,8Z,11Z,14Z)-eicosatetraenoate + reduced [NADPH--hemoprotein reductase] + O2 = 19-hydroxy-(5Z,8Z,11Z,14Z)-eicosatetraenoate + oxidized [NADPH--hemoprotein reductase] + H2O + H(+) [RHEA:39759]

Pathway: retinol metabolism (cofactor metabolism) in Otolemur garnettii.
